Organism: Cenchrus purpureus
Source: MapMan bin assignment (PLAZA 5.0)

Membrane MF0 subcomplex (16):
GWHGAORA001847, GWHGAORA065246, GWHGAORA003684, GWHGAORA052605, GWHGAORA047439, GWHGAORA040627, GWHGAORA043846, GWHGAORA008007, GWHGAORA059193, GWHGAORA008848, GWHGAORA023615, GWHGAORA044637, GWHGAORA032514, GWHGAORA019603, GWHGAORA064711, GWHGAORA036700

Peripheral MF1 subcomplex (14):
GWHGAORA007027, GWHGAORA012482, GWHGAORA024989, GWHGAORA026720, GWHGAORA032045, GWHGAORA032467, GWHGAORA038760, GWHGAORA043898, GWHGAORA044377, GWHGAORA048733, GWHGAORA048830, GWHGAORA055055, GWHGAORA060411, GWHGAORA060434

Assembly (6):
GWHGAORA004276, GWHGAORA006094, GWHGAORA006117, GWHGAORA016306, GWHGAORA049759, GWHGAORA058770

MapMan bin: Cellular respiration > oxidative phosphorylation > ATP synthase complex
Identifier: 2.4.6
Parent bin: Cellular respiration > oxidative phosphorylation
Child terms with annotated genes: Cellular respiration > oxidative phosphorylation > ATP synthase complex > membrane MF0 subcomplex (16); Cellular respiration > oxidative phosphorylation > ATP synthase complex > peripheral MF1 subcomplex (14); Cellular respiration > oxidative phosphorylation > ATP synthase complex > assembly (6)
